One subsystem of EMBL GEMs Pelodictyon phaeoclathratiforme BU 1, a genome-scale metabolic model of Pelodictyon phaeoclathratiforme BU 1: 10 reactions and 12 genes.
The model file names no subsystems; reactions are grouped by the subsystem or pathway that their identifiers have in BiGG, VMH, KEGG or MetaCyc, so a group may be only a fragment of its pathway.

reaction | equation | compartment | EC | gene rule | PMID
Alanyl aminopeptidase (cys-gly) | Cys-Gly + H2O -> L-Cysteine + Glycine | cytosol | 3.4.13.18 | WP_012508243.1 or WP_012508315.1 | -
Cysteine synthase  Thiosulfate | O-Acetyl-L-serine + Reduced thioredoxin + Thiosulfate <-> Acetate + L-Cysteine + H+ + Sulfite + Oxidized thioredoxin | cytosol | 2.5.1.47, 2.5.1.49, 4.2.99.8 | - | -
Cysteine Desulfhydrase | L-Cysteine + H2O -> Hydrogen sulfide + Ammonium + Pyruvate | cytosol | 4.4.1.8 | WP_012508796.1 | -
Cysteine synthase | O-Acetyl-L-serine + Hydrogen sulfide -> Acetate + L-Cysteine + H+ | cytosol | 2.5.1.65 | WP_012507711.1 or WP_012508692.1 | -
Sulfite reductase  NADPH2 | 5 H+ + 3 NADPH + Sulfite -> 3 H2O + Hydrogen sulfide + 3 NADP+ | cytosol | 1.8.1.2 | - | -
Sulfate adenyltransferase | ATP + GTP + H2O + Sulfate -> Adenosine 5'-phosphosulfate + GDP + Phosphate + Diphosphate | cytosol | 2.7.7.4 | WP_012507116.1 | -
Adenylyl-sulfate kinase | Adenosine 5'-phosphosulfate + ATP -> ADP + H+ + 3'-Phosphoadenylyl sulfate | cytosol | 2.7.1.25 | WP_012507338.1 | -
Phosphoadenylyl-sulfate reductase (thioredoxin) | 3'-Phosphoadenylyl sulfate + Reduced thioredoxin -> 2 H+ + Adenosine 3',5'-bisphosphate + Sulfite + Oxidized thioredoxin | cytosol | 1.8.4.8 | WP_041526480.1 | -
3',5'-bisphosphate nucleotidase | H2O + Adenosine 3',5'-bisphosphate -> AMP + Phosphate | cytosol | 3.1.3.7 | WP_012509051.1 | -
Serine O-acetyltransferase | Acetyl-CoA + L-Serine <-> O-Acetyl-L-serine + CoA | cytosol | 2.3.1.30 | WP_012507783.1 or WP_041526691.1 or WP_041526699.1 | -

Subsystem: Cysteine Metabolism